A KEGG organism pathway
Organism: Candidatus Mycobacterium methanotrophicum (Prokaryotes > Bacteria > Actinomycetota > Mycobacterium)
Projected from a reference pathway through KEGG orthologs, so not all of it need apply to this organism.
Only part of this genome's gene assignments is listed here.

[Reactions]
* L-4-Hydroxyphenylglycine + L-Arginine + L-Serine => Nocardicin G. 5 ATP + 3 L-4-Hydroxyphenylglycine + L-Arginine + L-Serine + H2O <=> 5 AMP + 5 Diphosphate + Nocardicin G + L-4-Hydroxyphenylglycyl-L-arginine (R10880). Catalysed by MbtH protein: M5I08_14185.
* Sulfate => Adenylyl sulfate. ATP + Sulfate <=> Diphosphate + Adenylyl sulfate (R00529, EC 2.7.7.4). Catalysed by bifunctional enzyme CysN/CysC: cysC (M5I08_14780); sulfate adenylyltransferase subunit 2: M5I08_11885, cysD (M5I08_14785); sulfate adenylyltransferase: sat (M5I08_12265).
* Pyruvate + L-Aspartate 4-semialdehyde => (2S,4S)-4-Hydroxy-2,3,4,5-tetrahydrodipicolinate. L-Aspartate 4-semialdehyde + Pyruvate <=> (2S,4S)-4-Hydroxy-2,3,4,5-tetrahydrodipicolinate + H2O (R10147, EC 4.3.3.7). Catalysed by 4-hydroxy-tetrahydrodipicolinate synthase: M5I08_21095.
* (2S,4S)-4-Hydroxy-2,3,4,5-tetrahydrodipicolinate => 2,3,4,5-Tetrahydrodipicolinate. 2,3,4,5-Tetrahydrodipicolinate + NAD+ + H2O <=> (2S,4S)-4-Hydroxy-2,3,4,5-tetrahydrodipicolinate + NADH + H+ (R04198, EC 1.17.1.8). Catalysed by 4-hydroxy-tetrahydrodipicolinate reductase: dapB (M5I08_18740).
* (2S,4S)-4-Hydroxy-2,3,4,5-tetrahydrodipicolinate => 2,3,4,5-Tetrahydrodipicolinate. 2,3,4,5-Tetrahydrodipicolinate + NADP+ + H2O <=> (2S,4S)-4-Hydroxy-2,3,4,5-tetrahydrodipicolinate + NADPH + H+ (R04199, EC 1.17.1.8). Catalysed by 4-hydroxy-tetrahydrodipicolinate reductase: dapB.

[Other genes on the map]
* M5I08_01135: aspartate-semialdehyde dehydrogenase [K00133; EC 1.2.1.11]

Name of this pathway: Monobactam biosynthesis - Candidatus Mycobacterium methanotrophicum
KEGG pathway mmeh00261
Class: Metabolism > Biosynthesis of other secondary metabolites
